Organism: Eragrostis curvula
Source: MapMan bin assignment (PLAZA 5.0)

Regulatory (1):
EJB05_11958

MapMan bin: Protein homeostasis > ubiquitin-proteasome system > 26S proteasome > regulation
Identifier: 19.2.5.3
Parent bin: Protein homeostasis > ubiquitin-proteasome system > 26S proteasome
Child terms with annotated genes: Protein homeostasis > ubiquitin-proteasome system > 26S proteasome > regulation > regulatory protein (PTRE1) (1)
